Oxalate degradation in Streptomyces kanamyceticus

Class: Metabolic intermediate degradation. Proteins placed by automatic annotation (unreviewed entries).

Sub-pathway: CO(2) and formate from oxalate
Step 1 of 2: formyl-CoA transferase (EC 2.8.3.16). Genes: frc (CP970_05385, A0A5J6G461)
  formyl-CoA + oxalate = oxalyl-CoA + formate [RHEA:16545]
